Glycolysis in Herpetotheres cachinnans

Class: Carbohydrate degradation. Proteins placed by automatic annotation (unreviewed entries).

Sub-pathway: D-glyceraldehyde 3-phosphate and glycerone phosphate from D-glucose
Step 1 of 4: hexokinase (EC 2.7.1.1); glucokinase (EC 2.7.1.2). Genes: Hk1_1 (HERCAC_R06332, A0A7L0GD78), Hk1_0 (HERCAC_R06326, A0A7L0GFX2), Hk2 (HERCAC_R14676, A0A7L0H4S5)
  D-glucose + ATP = D-glucose 6-phosphate + ADP + H(+) [RHEA:17825]
  a D-hexose + ATP = a D-hexose 6-phosphate + ADP + H(+) [RHEA:22740]
  D-fructose + ATP = D-fructose 6-phosphate + ADP + H(+) [RHEA:16125]
Step 1 of 4: hexokinase (EC 2.7.1.1); glucokinase (EC 2.7.1.2); mannokinase (EC 2.7.1.7). Genes: Hk3 (HERCAC_R03480, A0A7L0GRI4), Gck (HERCAC_R13288, A0A7L0H5Y6)
  D-glucose + ATP = D-glucose 6-phosphate + ADP + H(+) [RHEA:17825]
  a D-hexose + ATP = a D-hexose 6-phosphate + ADP + H(+) [RHEA:22740]
  D-fructose + ATP = D-fructose 6-phosphate + ADP + H(+) [RHEA:16125]
  D-mannose + ATP = D-mannose 6-phosphate + ADP + H(+) [RHEA:11028]
Step 2 of 4: glucose-6-phosphate isomerase (EC 5.3.1.9). Genes: Gpi (HERCAC_R14703, A0A7L0H179)
  alpha-D-glucose 6-phosphate = beta-D-fructose 6-phosphate [RHEA:11816]
Step 3 of 4: 6-phosphofructokinase (EC 2.7.1.11). Genes: Pfkp (HERCAC_R02345, A0A7L0G9J9), Pfkl_1 (HERCAC_R12451, A0A7L0GT83), Pfkl_0 (HERCAC_R12449, A0A7L0GVQ2), Pfkm (HERCAC_R07297, A0A7L0H4E8)
  beta-D-fructose 6-phosphate + ATP = beta-D-fructose 1,6-bisphosphate + ADP + H(+) [RHEA:16109]
Step 4 of 4: fructose-bisphosphate aldolase (EC 4.1.2.13). Genes: Aldoc (HERCAC_R04731, A0A7L0GM42), Aldob (HERCAC_R01217, A0A7L0H250), Aldoa (HERCAC_R08901, A0A7L0H9G6)
  beta-D-fructose 1,6-bisphosphate = D-glyceraldehyde 3-phosphate + dihydroxyacetone phosphate [RHEA:14729]

Sub-pathway: D-glyceraldehyde 3-phosphate from glycerone phosphate
Step 1 of 1: triose-phosphate isomerase (EC 5.3.1.1); methylglyoxal synthase (EC 4.2.3.3). Genes: Tpi1 (HERCAC_R03512, A0A7L0H257)
  D-glyceraldehyde 3-phosphate = dihydroxyacetone phosphate [RHEA:18585]
  dihydroxyacetone phosphate = methylglyoxal + phosphate [RHEA:17937]

Sub-pathway: pyruvate from D-glyceraldehyde 3-phosphate
Step 1 of 5: glyceraldehyde-3-phosphate dehydrogenase (phosphorylating) (EC 1.2.1.12); glyceraldehyde-3-phosphate dehydrogenase (NAD(P)(+)) (phosphorylating) (EC 1.2.1.59). Genes: Gapdh (HERCAC_R07867, A0A7L0GL54)
  D-glyceraldehyde 3-phosphate + phosphate + NAD(+) = (2R)-3-phospho-glyceroyl phosphate + NADH + H(+) [RHEA:10300]
  S-nitroso-L-cysteinyl-[GAPDH] + L-cysteinyl-[protein] = L-cysteinyl-[GAPDH] + S-nitroso-L-cysteinyl-[protein] [RHEA:66684]
Step 2 of 5: phosphoglycerate kinase (EC 2.7.2.3). Genes: Pgk (HERCAC_R09161, A0A7L0G3U3)
  (2R)-3-phosphoglycerate + ATP = (2R)-3-phospho-glyceroyl phosphate + ADP [RHEA:14801]
Step 4 of 5: phosphopyruvate hydratase (EC 4.2.1.11). Genes: Eno4 (HERCAC_R03409, A0A7L0GET6), Eno1 (HERCAC_R06358, A0A7L0GGB2), Eno3 (HERCAC_R04349, A0A7L0H8W6)
  (2R)-2-phosphoglycerate = phosphoenolpyruvate + H2O [RHEA:10164]
Step 5 of 5: pyruvate kinase (EC 2.7.1.40). Genes: Pkm (HERCAC_R11775, A0A7L0H7E3)
  pyruvate + ATP = phosphoenolpyruvate + ADP + H(+) [RHEA:18157]

Not placed at a step:
Other members. Genes: Eno2 (HERCAC_R03513, A0A7L0H408)
